DTTP biosynthesis in Opisthorchis felineus

Class: Pyrimidine metabolism. Proteins placed by automatic annotation (unreviewed entries).

Member: thymidylate synthase (EC 2.1.1.45). Genes: CRM22_010534 (A0A4S2KXJ8)
  dUMP + (6R)-5,10-methylene-5,6,7,8-tetrahydrofolate = 7,8-dihydrofolate + dTMP [RHEA:12104]
